Protoporphyrin-IX biosynthesis in Methanocaldococcus villosus KIN24-T80

Class: Porphyrin-containing compound metabolism. Proteins placed by automatic annotation (unreviewed entries).

Sub-pathway: 5-aminolevulinate from L-glutamyl-tRNA(Glu)
Step 1 of 2: glutamyl-tRNA reductase (EC 1.2.1.70). Genes: hemA (J422_04825, N6VXR8)
  (S)-4-amino-5-oxopentanoate + tRNA(Glu) + NADP(+) = L-glutamyl-tRNA(Glu) + NADPH + H(+) [RHEA:12344]

Sub-pathway: coproporphyrinogen-III from 5-aminolevulinate
Step 1 of 4: porphobilinogen synthase (EC 4.2.1.24). Genes: J422_05349 (N6UU76)
  2 5-aminolevulinate = porphobilinogen + 2 H2O + H(+) [RHEA:24064]
